# Protein homeostasis > proteolysis > metallopeptidase activities > FtsH endopeptidase activities > FtsH plastidial protease complexes

Organism: Daucus carota
Source: MapMan bin assignment (PLAZA 5.0)

Protein homeostasis > proteolysis > metallopeptidase activities > FtsH endopeptidase activities > FtsH plastidial protease complexes > component FtsH1/2/5/6/8 (4):
- DCAR_003385
- DCAR_016767
- DCAR_013907
- DCAR_009779

Protein homeostasis > proteolysis > metallopeptidase activities > FtsH endopeptidase activities > FtsH plastidial protease complexes > component FtsH7/9 (2):
- DCAR_007391
- DCAR_005895

Identifier: 19.4.5.8.2
Parent bin: Protein homeostasis > proteolysis > metallopeptidase activities > FtsH endopeptidase activities
Child terms with annotated genes: Protein homeostasis > proteolysis > metallopeptidase activities > FtsH endopeptidase activities > FtsH plastidial protease complexes > component FtsH1/2/5/6/8 (4); Protein homeostasis > proteolysis > metallopeptidase activities > FtsH endopeptidase activities > FtsH plastidial protease complexes > component FtsH7/9 (2)
